C4 acid pathway in Jatropha curcas

Class: Photosynthesis. Proteins placed by automatic annotation (unreviewed entries).

Member: alanine--glyoxylate transaminase (EC 2.6.1.44); glycine transaminase (EC 2.6.1.4). Genes: JCGZ_17804 (A0A067JRR4)
  glyoxylate + L-alanine = glycine + pyruvate [RHEA:24248]
  glycine + 2-oxoglutarate = glyoxylate + L-glutamate [RHEA:14089]
Other members. Genes: JCGZ_24628 (A0A067L953)
